# Cytoskeleton organisation > microtubular network > microtubule dynamics > cortical microtubule organisation > regulatory protein (CORD)

Organism: Vanilla planifolia
Source: MapMan bin assignment (PLAZA 5.0)

Genes assigned to this bin (5):
HPP92_003802, HPP92_005580, HPP92_005595, HPP92_006068, HPP92_015436

Identifier: 20.1.5.4.2
Parent bin: Cytoskeleton organisation > microtubular network > microtubule dynamics > cortical microtubule organisation
